# Cellular respiration > pyruvate oxidation > mitochondrial pyruvate dehydrogenase complex > component E1 heterodimer

Organism: Chenopodium quinoa
Source: MapMan bin assignment (PLAZA 5.0)

Cellular respiration > pyruvate oxidation > mitochondrial pyruvate dehydrogenase complex > component E1 heterodimer > subunit alpha (2):
LOC110698093, LOC110713867

Cellular respiration > pyruvate oxidation > mitochondrial pyruvate dehydrogenase complex > component E1 heterodimer > subunit beta (3):
- AUR62029539
- AUR62034803
- LOC110711593 (pyruvate dehydrogenase E1 component subunit beta-1, mitochondrial-like)

Identifier: 2.2.1.1
Parent bin: Cellular respiration > pyruvate oxidation > mitochondrial pyruvate dehydrogenase complex
Child terms with annotated genes: Cellular respiration > pyruvate oxidation > mitochondrial pyruvate dehydrogenase complex > component E1 heterodimer > subunit alpha (2); Cellular respiration > pyruvate oxidation > mitochondrial pyruvate dehydrogenase complex > component E1 heterodimer > subunit beta (3)
